EMBL GEMs Oceanobacillus timonensis Marseille P3532: Phosphate and sulfur
Organism: Oceanobacillus timonensis Marseille P3532
4 reactions and 2 genes.
The model file names no subsystems; reactions are grouped by the subsystem or pathway that their identifiers have in BiGG, VMH, KEGG or MetaCyc, so a group may be only a fragment of its pathway.

- Methanesulfonate + O2 + Flavin mononucleotide reduced => Formaldehyde + FMN + H+ + H2O + Sulfite in the cytosol. FmnRD dependent monooxygenase  methanesulfonate, no gene assigned.
- 4 H+ + 3 Nicotinamide adenine dinucleotide phosphate - reduced + Sulfite => 3 H2O + Hydrogen sulfide + 3 Nicotinamide adenine dinucleotide phosphate in the cytosol. Sulfite reductase  NADPH2 (EC 1.8.1.2), encoded by WP_080875145.1 or WP_080875146.1.
- O2 + Flavin mononucleotide reduced + Hexanesulfonate => FMN + H+ + H2O + Sulfite + Hexanal in the cytosol. FMN dependent monooxygenase  hexanesulfonate, no gene assigned.
- O2 + Taurine + Flavin mononucleotide reduced => FMN + H+ + H2O + Sulfite + Aminoacetaldehyde in the cytosol. FMN dependent monooxygenase  taurine, no gene assigned.